AALP_AA7G254600 targets
Arabis alpina, PlantRegMap

Method: promoter scan with the factor's binding motif, no further support

Genes with the motif in their promoter (152):
AALP_AA1G006400, AALP_AA1G045400, AALP_AA1G053200, AALP_AA1G066900, AALP_AA1G082700, AALP_AA1G085700, AALP_AA1G086000, AALP_AA1G086100, AALP_AA1G090200, AALP_AA1G095100, AALP_AA1G116500, AALP_AA1G143800, AALP_AA1G148100, AALP_AA1G174000, AALP_AA1G175600, AALP_AA1G188400, AALP_AA1G199200, AALP_AA1G208500, AALP_AA1G233300, AALP_AA1G249700, AALP_AA1G256400, AALP_AA1G276300, AALP_AA1G304000, AALP_AA2G033400, AALP_AA2G059600,
AALP_AA2G071700, AALP_AA2G104300, AALP_AA2G107400, AALP_AA2G142800, AALP_AA2G144600, AALP_AA2G165200, AALP_AA2G192500, AALP_AA2G203300, AALP_AA3G025600, AALP_AA3G037800, AALP_AA3G047600, AALP_AA3G052800, AALP_AA3G059700, AALP_AA3G061600, AALP_AA3G075000, AALP_AA3G102200, AALP_AA3G112100, AALP_AA3G140900, AALP_AA3G141200, AALP_AA3G178500, AALP_AA3G195700, AALP_AA3G202600, AALP_AA3G202700, AALP_AA3G277800, AALP_AA3G314700,
AALP_AA3G357100, AALP_AA4G007000, AALP_AA4G039000, AALP_AA4G052700, AALP_AA4G071300, AALP_AA4G083300, AALP_AA4G085300, AALP_AA4G106500, AALP_AA4G123800, AALP_AA4G151100, AALP_AA4G177900, AALP_AA4G209200, AALP_AA4G209300, AALP_AA4G209800, AALP_AA4G247300, AALP_AA5G029300, AALP_AA5G031400, AALP_AA5G059700, AALP_AA5G060600, AALP_AA5G062700, AALP_AA5G088600, AALP_AA5G089800, AALP_AA5G102900, AALP_AA5G115000, AALP_AA5G130800,
AALP_AA5G133400, AALP_AA5G171800, AALP_AA5G198800, AALP_AA5G198900, AALP_AA5G203400, AALP_AA5G214200, AALP_AA5G214300, AALP_AA5G224300, AALP_AA5G225100, AALP_AA5G239000, AALP_AA5G248100, AALP_AA5G261300, AALP_AA5G270600, AALP_AA5G274700, AALP_AA6G013200, AALP_AA6G065500, AALP_AA6G138900, AALP_AA6G141200, AALP_AA6G168900, AALP_AA6G217800, AALP_AA6G221100, AALP_AA6G233400, AALP_AA6G243500, AALP_AA6G255600, AALP_AA6G256800,
AALP_AA6G271700, AALP_AA6G281700, AALP_AA6G311300, AALP_AA6G356700, AALP_AA7G014400, AALP_AA7G022300, AALP_AA7G101700, AALP_AA7G142500, AALP_AA7G151100, AALP_AA7G176000, AALP_AA7G231000, AALP_AA7G234500, AALP_AA7G234700, AALP_AA7G244700, AALP_AA7G244800, AALP_AA7G272900, AALP_AA8G020200, AALP_AA8G029100, AALP_AA8G064200, AALP_AA8G089400, AALP_AA8G089500, AALP_AA8G120000, AALP_AA8G206300, AALP_AA8G233200, AALP_AA8G244900,
AALP_AA8G246500, AALP_AA8G273600, AALP_AA8G309100, AALP_AA8G319700, AALP_AA8G369200, AALP_AA8G379800, AALP_AA8G415300, AALP_AA8G416900, AALP_AA8G426600, AALP_AA8G434900, AALP_AA8G435300, AALP_AA8G453500, AALP_AA8G464700, AALP_AA8G475100, AALP_AA8G480200, AALP_AAs41607U000200, AALP_AAs42393U000500, AALP_AAs45400U000100, AALP_AAs45459U000100, AALP_AAs47726U000300, AALP_AAs48907U000100, AALP_AAs55560U000100, AALP_AAs59055U000200, AALP_AAs59823U000200, AALP_AAs71260U000400,
AALP_AAs71396U000200, PURA
